A KEGG organism pathway
Organism: Tardiphaga robiniae (Prokaryotes > Bacteria > Alphaproteobacteria > Tardiphaga)
Derived from the reference map by orthology, which does not show that the pathway is active here.

[Interactions and regulation (reference wiring, genes placed by orthology)]
  Orthophosphate is linked to HB776_02565 [phoR]/HB776_26165 [phoR] (relation type not given).
  HB776_02565 [phoR]/HB776_26165 [phoR] activates phoB by phosphorylation.
  phoB induces expression of HB776_25165 [ALP].
  Potassium cation is linked to HB776_29980 [envZ] (relation type not given).
  HB776_29980 [envZ] activates HB776_29975 [ompR] by phosphorylation.
  Potassium cation activates HB776_24555 [kdpD].
  HB776_24555 [kdpD] activates HB776_24560 [kdpE] by phosphorylation.
  HB776_24560 [kdpE] induces expression of kdpA, kdpB and HB776_24550 [kdpC].
  HB776_27730 [glnD] activates HB776_06305 [glnB].
  Nitrogen is linked to HB776_07985 [ntrY] (relation type not given).
  HB776_07985 [ntrY] activates HB776_07980 [ntrX] by phosphorylation.
  ntrC induces expression of glnA group (glnA, glnT, HB776_08665 [glnA], HB776_15455 [glnA]).
  HB776_27110 [chvG] activates HB776_27115 [chvI] by phosphorylation.
  The complex of HB776_10085 [mcp] group (HB776_10085 [mcp], HB776_05235 [mcp], HB776_08830 [mcp], HB776_08835 [mcp], HB776_22730 [mcp], HB776_23395 [mcp], HB776_20075 [mcp], HB776_15610 [mcp], HB776_30340 [mcp], HB776_30345 [mcp], HB776_30350 [mcp], HB776_30385 [mcp]) + HB776_01075 [cheW] activates HB776_01080 [cheY]/HB776_29855 [cheY] and HB776_01085 [cheB]/HB776_00195 [cheBR] by phosphorylation.
  HB776_01085 [cheB]/HB776_00195 [cheBR] inhibits HB776_10085 [mcp] group by demethylation.
  HB776_05240 [cheR]/HB776_01090 [cheR]/HB776_00195 [cheBR] activates HB776_10085 [mcp] group by methylation.
  HB776_04320 [divJ] activates HB776_11410 [pleD] and HB776_11415 [divK] by phosphorylation.
  HB776_11415 [divK] activates HB776_04705 [pleC]/HB776_04910 [pleC].
  HB776_11415 [divK] indirectly inhibits HB776_14295 [cckA].
  HB776_14295 [cckA] activates HB776_01065 [chpT] by phosphorylation.
  HB776_01065 [chpT] inhibits HB776_20135 [cpdR] by phosphorylation.
  HB776_01065 [chpT] activates HB776_01110 [ctrA] by phosphorylation.
  HB776_04705 [pleC]/HB776_04910 [pleC] activates HB776_11410 [pleD] by phosphorylation.
  HB776_11410 [pleD] is linked to 3',5'-Cyclic diGMP (relation type not given).
  Oxygen is linked to HB776_25780 [fixL] (relation type not given).
  HB776_23200 [regB]/HB776_27545 [regB] activates HB776_22610 [regA]/HB776_23195 [regA] by phosphorylation.
  HB776_22610 [regA]/HB776_23195 [regA] induces expression of HB776_12280 [CYC]/HB776_29540 [CYC]/HB776_30780 [CYC], petA, HB776_28165 [fbcH], ccoN, ccoO, HB776_23260 [ccoQ]/HB776_21890 [ccoQ], ccoP, HB776_22560 [cydA] and cydB.

[Genes]
  HB776_02565: HAMP domain-containing histidine kinase [K07636; EC 2.7.13.3]
  HB776_26165: two-component sensor histidine kinase [K07636; EC 2.7.13.3]
  phoB (HB776_26195): phosphate regulon transcriptional regulatory protein PhoB [K07657]
  HB776_25165: alkaline phosphatase [K01077; EC 3.1.3.1]
  HB776_25240: twin-arginine translocation signal domain-containing protein [K01113; EC 3.1.3.1]
  pstS (HB776_26170): phosphate ABC transporter substrate-binding protein PstS [K02040]
  HB776_29980: HAMP domain-containing protein [K07638; EC 2.7.13.3]
  HB776_29975: response regulator transcription factor [K07659]
  HB776_04645: Do family serine endopeptidase [K04771; EC 3.4.21.107]
  HB776_02750: Do family serine endopeptidase [K04771; EC 3.4.21.107]
  HB776_08120: efflux RND transporter periplasmic adaptor subunit [K07799]
  HB776_05260: efflux RND transporter periplasmic adaptor subunit [K07799]
  HB776_08115: MMPL family transporter [K07788]
  HB776_08110: acriflavine resistance protein B [K07789]
  HB776_07785: efflux RND transporter periplasmic adaptor subunit [K07798]
  HB776_22940: flagellin [K02406]
  HB776_25535: flagellin [K02406]
  HB776_14440: flagellar protein [K02406]
  HB776_14445: flagellar protein [K02406]
  HB776_05065: flagellar motor protein PomA [K02556]
  motA (HB776_23020): flagellar motor stator protein MotA [K02556]
  HB776_24555: sensor histidine kinase KdpD [K07646; EC 2.7.13.3]
  HB776_24560: response regulator transcription factor [K07667]
  kdpA (HB776_24540): potassium-transporting ATPase subunit KdpA [K01546]
  kdpB (HB776_24545): potassium-transporting ATPase subunit KdpB [K01547; EC 7.2.2.6]
  HB776_24550: K(+)-transporting ATPase subunit C [K01548]
  HB776_04755: tripartite tricarboxylate transporter permease [K07793]
  HB776_02345: tripartite tricarboxylate transporter permease [K07793]
  HB776_03010: tripartite tricarboxylate transporter permease [K07793]
  HB776_19305: tripartite tricarboxylate transporter permease [K07793]
  HB776_02340: tripartite tricarboxylate transporter TctB family protein [K07794]
  HB776_03005: tripartite tricarboxylate transporter TctB family protein [K07794]
  HB776_19310: tripartite tricarboxylate transporter TctB family protein [K07794]
  HB776_04760: tripartite tricarboxylate transporter TctB family protein [K07794]
  HB776_04765: tripartite tricarboxylate transporter substrate binding protein [K07795]
  HB776_03000: tripartite tricarboxylate transporter substrate binding protein [K07795]
  HB776_02350: tripartite tricarboxylate transporter substrate binding protein BugD [K07795]
  HB776_30360: tripartite tricarboxylate transporter substrate binding protein [K07795]
  HB776_06235: heme A synthase [K02259; EC 1.17.99.9]
  dnaA (HB776_23115): chromosomal replication initiator protein DnaA [K02313]
  HB776_27110: HAMP domain-containing protein [K14980; EC 2.7.13.3]
  HB776_27115: response regulator transcription factor [K14981]
  HB776_11285: M15 family metallopeptidase [K08641; EC 3.4.13.22]
  HB776_25035: CoA ester lyase [K01644; EC 4.1.3.34]
  oxlT (HB776_04745): oxalate/formate MFS antiporter [K08177]
  oxlT (HB776_04750): oxalate/formate MFS antiporter [K08177]
  HB776_12845: sensor histidine kinase [K07675; EC 2.7.13.3]
  HB776_18910: HAMP domain-containing protein [K07675; EC 2.7.13.3]
  HB776_16925: histidine kinase [K07675; EC 2.7.13.3]
  HB776_12850: response regulator transcription factor [K07689]
  HB776_04400: Flp family type IVb pilin [K02651]
  HB776_07590: Flp family type IVb pilin [K02651]
  HB776_20145: Flp family type IVb pilin [K02651]
  HB776_30870: Flp family type IVb pilin [K02651]
  cpaB (HB776_30860): Flp pilus assembly protein CpaB [K02279]
  HB776_30855: type II and III secretion system protein family protein [K02280]
  HB776_30845: AAA family ATPase [K02282]
  tadA (HB776_30840): Flp pilus assembly complex ATPase component TadA [K02283; EC 7.4.2.8]
  HB776_30830: type II secretion system F family protein [K12511]
  HB776_21375: hypothetical protein [K27080]
  HB776_27730: [protein-PII] uridylyltransferase [K00990; EC 2.7.7.59]
  HB776_06305: P-II family nitrogen regulator [K04751]
  ntrC (HB776_07990): nitrogen regulation protein NR(I) [K07712]
  HB776_08665: glutamine synthetase [K01915; EC 6.3.1.2]
  glnA (HB776_06300): type I glutamate--ammonia ligase [K01915; EC 6.3.1.2]
  HB776_15455: glutamine synthetase [K01915; EC 6.3.1.2]
  glnT (HB776_20420): type III glutamate--ammonia ligase [K01915; EC 6.3.1.2]
  HB776_07985: PAS domain-containing sensor histidine kinase [K13598; EC 2.7.13.3]
  HB776_07980: sigma-54-dependent Fis family transcriptional regulator [K13599]
  HB776_05350: acetyl-CoA acetyltransferase [K00626; EC 2.3.1.9]
  HB776_05730: thiolase domain-containing protein [K00626; EC 2.3.1.9]
  HB776_06040: acetyl-CoA C-acyltransferase [K00626; EC 2.3.1.9]
  HB776_09600: acetyl-CoA C-acyltransferase [K00626; EC 2.3.1.9]
  HB776_26500: acetyl-CoA C-acetyltransferase [K00626; EC 2.3.1.9]
  HB776_26780: acetyl-CoA C-acetyltransferase [K00626; EC 2.3.1.9]
  HB776_16170: acetyl-CoA C-acetyltransferase [K00626; EC 2.3.1.9]
  HB776_27745: acetyl-CoA C-acetyltransferase [K00626; EC 2.3.1.9]
  HB776_27910: acetyl-CoA C-acetyltransferase [K00626; EC 2.3.1.9]
  HB776_28710: acetyl-CoA acetyltransferase [K00626; EC 2.3.1.9]
  HB776_30710: acetyl-CoA C-acyltransferase [K00626; EC 2.3.1.9]
  HB776_08920: dicarboxylate/amino acid:cation symporter [K11103]
  HB776_14835: dicarboxylate/amino acid:cation symporter [K11103]
  HB776_30105: dicarboxylate/amino acid:cation symporter [K11103]
  rpoN (HB776_24610): RNA polymerase factor sigma-54 [K03092]
  HB776_05240: protein-glutamate O-methyltransferase CheR [K00575; EC 2.1.1.80]
  HB776_01090: protein-glutamate O-methyltransferase CheR [K00575; EC 2.1.1.80]
  HB776_00195: methyltransferase domain-containing protein [K13924; EC 2.1.1.80, 3.1.1.61]
  HB776_10085: methyl-accepting chemotaxis protein [K03406]
  HB776_05235: methyl-accepting chemotaxis protein [K03406]
  HB776_08830: HAMP domain-containing protein [K03406]
  HB776_08835: HAMP domain-containing protein [K03406]
  HB776_22730: HAMP domain-containing protein [K03406]
  HB776_23395: PAS domain-containing protein [K03406]
  HB776_20075: methyl-accepting chemotaxis protein [K03406]
  HB776_15610: methyl-accepting chemotaxis protein [K03406]
  HB776_30340: HAMP domain-containing protein [K03406]
  HB776_30345: HAMP domain-containing protein [K03406]
  HB776_30350: HAMP domain-containing protein [K03406]
  HB776_30385: HAMP domain-containing protein [K03406]
  HB776_01075: chemotaxis protein CheW [K03408]
  HB776_01080: response regulator [K03413]
  HB776_29855: response regulator [K03413]
  HB776_01085: chemotaxis response regulator protein-glutamate methylesterase [K03412; EC 3.1.1.61, 3.5.1.44]
  HB776_04705: PAS domain-containing protein [K07716; EC 2.7.13.3]
  HB776_04910: sensor histidine kinase [K07716; EC 2.7.13.3]
  HB776_11410: PleD family two-component system response regulator [K02488; EC 2.7.7.65]
  HB776_04320: PAS domain S-box protein [K11357; EC 2.7.13.3]
  HB776_11415: response regulator [K11443]
  HB776_14295: response regulator [K13587; EC 2.7.13.3]
  HB776_01065: histidine phosphotransferase [K13588]
  HB776_01110: response regulator transcription factor [K13584]
  HB776_20135: response regulator [K13589]
  HB776_02885: TRAP transporter substrate-binding protein [K11688]
  HB776_02890: TRAP transporter small permease [K11689]
  HB776_02895: TRAP transporter large permease subunit [K11690]
  HB776_25780: hypothetical protein [K14986; EC 2.7.13.3]
  HB776_20100: amino acid ABC transporter ATP-binding protein [K10004; EC 7.4.2.1]
  HB776_20105: amino acid ABC transporter permease [K10002]
  HB776_20110: amino acid ABC transporter permease [K10003]
  HB776_20115: amino acid ABC transporter substrate-binding protein [K10001]
  HB776_01015: Crp/Fnr family transcriptional regulator [K10914]
  HB776_00270: Crp/Fnr family transcriptional regulator [K10914]
  HB776_09040: cyclic nucleotide-binding domain-containing protein [K10914]
  HB776_09350: Crp/Fnr family transcriptional regulator [K10914]
  HB776_18055: Crp/Fnr family transcriptional regulator [K10914]
  HB776_19110: Crp/Fnr family transcriptional regulator [K10914]
  HB776_08655: glutaminase [K01425; EC 3.5.1.2]
  HB776_23200: HAMP domain-containing histidine kinase [K15011; EC 2.7.13.3]
  HB776_27545: ActS/PrrB/RegB family redox-sensitive histidine kinase [K15011; EC 2.7.13.3]
  HB776_22610: ActR/PrrA/RegA family redox response regulator transcription factor [K15012]
  HB776_23195: response regulator transcription factor [K15012]
  petA (HB776_28160): ubiquinol-cytochrome c reductase iron-sulfur subunit [K00411; EC 7.1.1.8]
  HB776_28165: cytochrome C [K00410]
  HB776_12280: cytochrome c family protein [K08738]
  HB776_29540: cytochrome c family protein [K08738]
  HB776_30780: cytochrome c family protein [K08738]
  ccoN (HB776_23270): cytochrome-c oxidase, cbb3-type subunit I [K00404; EC 7.1.1.9]
  ccoN (HB776_21900): cytochrome-c oxidase, cbb3-type subunit I [K00404; EC 7.1.1.9]
  ccoO (HB776_23265): cytochrome-c oxidase, cbb3-type subunit II [K00405]
  ccoO (HB776_21895): cytochrome-c oxidase, cbb3-type subunit II [K00405]
  HB776_23260: cbb3-type cytochrome c oxidase subunit 3 [K00407]
  HB776_21890: cbb3-type cytochrome c oxidase subunit 3 [K00407]
  ccoP (HB776_21885): cytochrome-c oxidase, cbb3-type subunit III [K00406]
  HB776_22560: cytochrome ubiquinol oxidase subunit I [K00425; EC 7.1.1.7]
  cydB (HB776_02470): cytochrome d ubiquinol oxidase subunit II [K00426; EC 7.1.1.7]
  cydB (HB776_22565): cytochrome d ubiquinol oxidase subunit II [K00426; EC 7.1.1.7]
  HB776_04070: TolC family outer membrane protein [K12340]
  HB776_08045: TolC family outer membrane protein [K12340]
  HB776_31300: TolC family outer membrane protein [K12340]
  HB776_00580: polysaccharide export protein [K01991]
  HB776_03650: polysaccharide export protein [K01991]
  HB776_23095: polysaccharide export protein [K01991]
  HB776_25625: sugar ABC transporter substrate-binding protein [K01991]
  HB776_30525: hypothetical protein [K25307; EC 3.1.3.48]
  HB776_06215: lipopolysaccharide biosynthesis protein [K16692; EC 2.7.10.3]
  HB776_10450: DUF4880 domain-containing protein [K07165]

This pathway is Two-component system - Tardiphaga robiniae.
KEGG pathway trb02020
Class: Environmental Information Processing > Signal transduction
